lipid IVA biosynthesis

Organism: Spirodela polyrhiza
Source: SpirodelaCyc enzyme list, placed on PMN pathways by enzyme name (computationally predicted pathway/genome database)

Identifier: NAGLIPASYN-PWY
Synonyms: lipid-A-precursor biosynthesis (E. coli)
Pathway class: Lipid IVA Biosynthesis
Linked pathways: UDP-N-acetyl-α-D-glucosamine -> UDP-N-acetyl-D-glucosamine biosynthesis I; lipid IVA (E. coli) -> Kdo transfer to lipid IVA I; a (3R)-3-hydroxytetradecanoyl-[acp] -> palmitate biosynthesis II (bacteria and plants)
Evidence in the reference record: experimental

Summary (from the reference record of this pathway):
Lipid A is a major cell envelop component of Gram-negative bacteria. There is no evidence of existence of lipid A in plants. However many gene homologous of the pathway have been identified from the Arabidopsis genome. It suggests that plants may use a similar pathway in synthesizing structural-similar compounds.

Steps:
1. UDP-N-acetyl-α-D-glucosamine + a (3R)-3-hydroxytetradecanoyl-[acp] => UDP-3-O-[(3R)-3-hydroxymyristoyl]-N-acetyl-α-D-glucosamine + a soluble [acyl-carrier protein] (EC 2.3.1.129; UDPNACETYLGLUCOSAMACYLTRANS-RXN)
   enzyme: UDP-N-acetylglucosamine acyltransferase, encoded by SPIPO21G0031100
2. UDP-3-O-[(3R)-3-hydroxymyristoyl]-N-acetyl-α-D-glucosamine + H2O => UDP-3-O-[(3R)-3-hydroxymyristoyl]-α-D-glucosamine + acetate (EC 3.5.1.108; UDPACYLGLCNACDEACETYL-RXN)
   enzyme: UDP-3-O-acyl-N-acetylglucosamine deacetylase, encoded by SPIPO2G0021000
3. a (3R)-3-hydroxytetradecanoyl-[acp] + UDP-3-O-[(3R)-3-hydroxymyristoyl]-α-D-glucosamine => UDP-2-N,3-O-bis[(3R)-3-hydroxytetradecanoyl]-α-D-glucosamine + a soluble [acyl-carrier protein] + H+ (EC 2.3.1.191; UDPHYDROXYMYRGLUCOSAMNACETYLTRANS-RXN)
   enzyme: UDP-3-O-(3-hydroxymyristoyl)glucosamine N-acyltransferase, encoded by SPIPO1G0122500
4. H2O + UDP-2-N,3-O-bis[(3R)-3-hydroxytetradecanoyl]-α-D-glucosamine => 2 H+ + lipid X (E. coli) + UMP (EC 3.6.1.54; LIPIDXSYNTHESIS-RXN)
   no enzyme is linked to this step in the database
5. lipid X (E. coli) + UDP-2-N,3-O-bis[(3R)-3-hydroxytetradecanoyl]-α-D-glucosamine => lipid A disaccharide (E. coli) + UDP + H+ (EC 2.4.1.182; LIPIDADISACCHARIDESYNTH-RXN)
   enzyme: lipid A disaccharide synthase, encoded by SPIPO5G0027600
6. lipid A disaccharide (E. coli) + ATP => lipid IVA (E. coli) + ADP + H+ (EC 2.7.1.130; TETRAACYLDISACC4KIN-RXN)
   enzyme: tetraacyldisaccharide 4'-kinase, encoded by SPIPO7G0024300

Genes (5): SPIPO21G0031100, SPIPO2G0021000, SPIPO1G0122500, SPIPO5G0027600, SPIPO7G0024300
